# Sp8
Organism: Rattus norvegicus (translated from human by orthology)
Evidence: text mining, prediction, high-throughput screens or automatic expansion of pathway diagrams; not curated as such by hand
Identifier: A0A8I6G2S5

Text-mined or predicted regulation:
A6JI86 induces transcription of Sp8 [ExTRI; PMID 17509151]
E2f4 regulates transcription of Sp8 [HTRIdb, PAZAR, DoRothEA confidence D; PMID 17531812]
Transcription factors without a cited paper, each regulates transcription of Sp8: A0A8I5ZMQ8, A6IHU9, Egr1, Fos, Foxa1, Hnf4a, Mitf, Prdm14, Tfap2c, Zfp263 [PAZAR, DoRothEA confidence D]; A0A8I6AEB9, A6ILF7, B0BMU5, Lef1, Pax6, Smad4, Snapc4, Tcf7l2 [ReMap, DoRothEA confidence D]; A6IXY6 [ENCODE-proximal]